L-serine biosynthesis in Methylobacterium radiotolerans JCM 2831

Class: Amino-acid biosynthesis. Proteins placed by automatic annotation (unreviewed entries).

Sub-pathway: L-serine from 3-phospho-D-glycerate
Step 2 of 3: phosphoserine transaminase (EC 2.6.1.52). Genes: Mrad2831_3625 (B1LVV1)
  O-phospho-L-serine + 2-oxoglutarate = 3-phosphooxypyruvate + L-glutamate [RHEA:14329]
Step 3 of 3: phosphoserine phosphatase (EC 3.1.3.3). Genes: Mrad2831_4531 (B1M536)
  O-phospho-L-serine + H2O = L-serine + phosphate [RHEA:21208]
  O-phospho-D-serine + H2O = D-serine + phosphate [RHEA:24873]
